16S rRNA modification in Rheinheimera mangrovi LHK132

Genome GCF_003990335.1 (Gammaproteobacteria); 12 of 16 orthologous groups present.

- RsmA, 16S rRNA A1518 and A1519 N6-dimethyltransferase RsmA/KsgA/DIM1 (COG0030; EC 2.1.1.182): EK374_RS17745 (WP_127025868.1, 271 aa)
  adenosine(1518)/adenosine(1519) in 16S rRNA + 4 S-adenosyl-L-methionine = N(6)-dimethyladenosine(1518)/N(6)-dimethyladenosine(1519) in 16S rRNA + 4 S-adenosyl-L-homocysteine + 4 H(+)
- RsmB, 16S rRNA C967 or C1407 C5-methylase, RsmB/RsmF family (COG0144; EC 2.1.1.176): EK374_RS00105 (WP_127019026.1, 432 aa)
  cytidine(967) in 16S rRNA + S-adenosyl-L-methionine = 5-methylcytidine(967) in 16S rRNA + S-adenosyl-L-homocysteine + H(+)
- RsmC, 16S rRNA G1207 or 23S rRNA G1835 methylase RsmC/RlmG (COG2813; EC 2.1.1.172;EC 2.1.1.174): EK374_RS04140 (WP_127020397.1, 379 aa), EK374_RS05855 (WP_127021018.1, 342 aa)
  guanosine(1207) in 16S rRNA + S-adenosyl-L-methionine = N(2)-methylguanosine(1207) in 16S rRNA + S-adenosyl-L-homocysteine + H(+); guanosine(1835) in 23S rRNA + S-adenosyl-L-methionine = N(2)-methylguanosine(1835) in 23S rRNA + S-adenosyl-L-homocysteine + H(+)
- RsmD, 16S rRNA G966 N2-methylase RsmD (COG0742; EC 2.1.1.171): EK374_RS03205 (WP_127020077.1, 198 aa)
  guanosine(966) in 16S rRNA + S-adenosyl-L-methionine = N(2)-methylguanosine(966) in 16S rRNA + S-adenosyl-L-homocysteine + H(+)
- RsmE, 16S rRNA U1498 N3-methylase RsmE (COG1385; EC 2.1.1.193): EK374_RS12315 (WP_127023935.1, 242 aa)
  uridine(1498) in 16S rRNA + S-adenosyl-L-methionine = N(3)-methyluridine(1498) in 16S rRNA + S-adenosyl-L-homocysteine + H(+)
- RsmG, 16S rRNA G527 N7-methylase RsmG (COG0357; EC 2.1.1.170): EK374_RS20575 (WP_127026386.1, 205 aa)
  guanosine(527) in 16S rRNA + S-adenosyl-L-methionine = N(7)-methylguanosine(527) in 16S rRNA + S-adenosyl-L-homocysteine
- RmsH, 16S rRNA C1402 N4-methylase RsmH (COG0275; EC 2.1.1.199): EK374_RS18010 (WP_127025917.1, 312 aa)
  cytidine(1402) in 16S rRNA + S-adenosyl-L-methionine = N(4)-methylcytidine(1402) in 16S rRNA + S-adenosyl-L-homocysteine + H(+)
- RsmI, 16S rRNA C1402 (ribose-2'-O) methylase RsmI (COG0313; EC 2.1.1.198): EK374_RS18045 (WP_127025923.1, 282 aa)
  cytidine(1402) in 16S rRNA + S-adenosyl-L-methionine = 2'-O-methylcytidine(1402) in 16S rRNA + S-adenosyl-L-homocysteine + H(+)
- RimM, 16S rRNA maturation factor RimM (COG0806): EK374_RS04630 (WP_127020569.1, 175 aa)
- RsuA, 16S rRNA U516 or 23S rRNA U2605 pseudouridylate synthase RsuA (COG1187; EC 5.4.99.19): EK374_RS07975 (WP_127021772.1, 313 aa), EK374_RS10050 (WP_164731858.1, 258 aa), EK374_RS13285 (WP_127024441.1, 228 aa), EK374_RS19405 (WP_127026172.1, 230 aa)
  uridine(516) in 16S rRNA = pseudouridine(516) in 16S rRNA
- YbeY, 16S rRNA maturation RNase YbeY (COG0319): EK374_RS14830 (WP_127025235.1, 153 aa)
- RlmE, 16S rRNA U1369 methylase RlmE/FtsJ (COG0293): EK374_RS15150 (WP_127025337.1, 209 aa)
Not found in this genome: IMP4 (COG2136), Nop10 (COG2260), Tsr3 (COG2042), GAR1 (COG3277)
